Organism: Brassica napus
Source: MapMan bin assignment (PLAZA 5.0)

Genes assigned to this bin (8):
C04p22930, C03p60360, A07p19020, A05p27300, C05p42210, C03p60310, C03p60390, C03p60350

MapMan bin: RNA processing > RNA modification > tRNA methylation > tRNA uridine-methyltransferase (TRM2)
Identifier: 16.5.7.7
Parent bin: RNA processing > RNA modification > tRNA methylation
